tRNA-uridine 2-thiolation (cytoplasmic)

Organism: Saccharomyces cerevisiae S288C
Source: YeastCyc 27.5
This pathway was predicted computationally in this organism.

Reactions in order:
1. an [L-cysteine desulfurase]-L-cysteine + L-cysteine => an [L-cysteine desulfurase]-S-sulfanyl-L-cysteine + L-alanine (EC 2.8.1.7; RXN0-308)
   part of the overall reaction L-cysteine + an unsulfurated [sulfur carrier] => L-alanine + a sulfurated [sulfur carrier]
   enzyme: L-cysteine desulfurase, gene not recorded (protein CPX-392)
2. an [L-cysteine desulfurase]-S-sulfanyl-L-cysteine + a [3-mercaptopyruvate sulfurtransferase]-L-cysteine => an [L-cysteine desulfurase]-L-cysteine + a [3-mercaptopyruvate sulfurtransferase]-S-sulfanyl-L-cysteine (EC 2.8.1; RXN-18705)
   enzyme: cysteine desulfurase:TUM1 sulfurtransferase, encoded by TUM1 (YOR251C); evidence: experimental, PMID 19151091
3. a [3-mercaptopyruvate sulfurtransferase]-S-sulfanyl-L-cysteine + a [MOCS3 protein]-L-cysteine => a [3-mercaptopyruvate sulfurtransferase]-L-cysteine + a [MOCS3]-S-sulfanylcysteine (EC 2.8.1; RXN-18704)
   enzyme: TUM1:MOCS3 sulfurtransferase, encoded by UBA4 (YHR111W); evidence: computational, PMID 15189570
4. a ubiquitin-related modifier 1 + ATP + H+ => a carboxy-adenylated-[ubiquitin-related modifier 1] + diphosphate (EC 2.7.7; RXN-18700)
   enzyme: URM1 adenylyltransferase, encoded by UBA4 (YHR111W)
5. a carboxy-adenylated-[ubiquitin-related modifier 1] + a [MOCS3]-S-sulfanylcysteine + a reduced two electron carrier => a thiocarboxylated-[ubiquitin-related modifier 1] + a [MOCS3 protein]-L-cysteine + AMP + an oxidized electron carrier + H+ (EC 2.8.1; RXN-18701)
   enzyme: URM1 sulfurtransferase, encoded by UBA4 (YHR111W)
   follows step 3
6. S-adenosyl-L-methionine + a carboxymethyluridine34 in tRNA => a 5-(2-methoxy-2-oxoethyl)uridine34 in tRNA + S-adenosyl-L-homocysteine (EC 2.1.1.229; RXN-12461)
   enzyme: tRNA (carboxymethyluridine34-5-O)-methyltransferase, gene not recorded (protein CPX-1052); evidence: experimental, PMID 14645538
7. a 5-(2-methoxy-2-oxoethyl)uridine34 in tRNA + a thiocarboxylated-[ubiquitin-related modifier 1] + ATP + H2O => a 5-(2-methoxy-2-oxoethyl)2-thiouridine34 in tRNA + a ubiquitin-related modifier 1 + AMP + diphosphate + 2 H+ (EC 2.8.1; RXN-18699)
   enzyme: tRNA-5-(2-methoxy-2-oxoethyl)uridine 2-sulfurtransferase, encoded by NCS6 (YGL211W); evidence: computational, PMID 15189570
   follows step 5

Genes (3): TUM1, UBA4, NCS6

Identifier: PWY-7888
Synonyms: URM1-based tRNA 2-thiolation
Pathway class: Nucleic Acid Processing
Evidence: computational
